Murein Recycling in Frateuria terrea CGMCC 1 7053
Subsystem of EMBL GEMs Frateuria terrea CGMCC 1 7053, a genome-scale metabolic model of Frateuria terrea CGMCC 1 7053. It holds 31 reactions and 22 genes.
The model file names no subsystems; reactions are grouped by the subsystem or pathway that their identifiers have in BiGG, VMH, KEGG or MetaCyc, so a group may be only a fragment of its pathway.

- D-Alanyl-D-alanine + H2O => 2 D-Alanine in the cytosol. D-alanine-D-alanine dipeptidase (EC 3.4.13.22), encoded by WP_091334629.1.
- D-Alanyl-D-alanine + H2O => 2 D-Alanine in the periplasm. D alanine D alanine dipeptidase (EC 3.4.13.22), no gene assigned.
- H2O + Two disacharide linked murein units, pentapeptide crosslinked tetrapeptide (A2pm->D-ala) (middle of chain) => Two linked disacharide pentapeptide and tetrapeptide murein units (uncrosslinked, middle of chain) in the periplasm. Murein D,D-endopeptidase (murein5px4p) (periplasm), encoded by WP_091334357.1.
- H2O + Three disacharide linked murein units (tetrapeptide crosslinked tetrapeptide (A2pm->D-ala) & tetrapeptide corsslinked tetrapeptide (A2pm->D-ala)) (middle of chain) => Three disacharide linked murein units (tetrapeptide crosslinked tetrapeptide (A2pm->D-ala), one uncrosslinked tetrapaptide) (middle of chain) in the periplasm. Murein D,D-endopeptidase (murein4px4px4p) (periplasm), encoded by WP_091334357.1.
- Three disacharide linked murein units (tetrapeptide crosslinked tetrapeptide (A2pm->D-ala), one uncrosslinked tetrapaptide) (middle of chain) => N-Acetyl-D-glucosamine(anhydrous)N-Acetylmuramyl-tetrapeptide + Two disacharide linked murein units, tetrapeptide corsslinked tetrapeptide (A2pm->D-ala) (middle of chain) in the periplasm. Murein lytic transglycosylase (murein4px4p4p) (periplasm), encoded by WP_091332897.1 or WP_091334877.1 or WP_091337331.1 or WP_091340734.1.
- N-Acetyl-D-glucosamine(anhydrous)N-Acetylmuramyl-tetrapeptide + H2O => L-alanine-D-glutamate-meso-2,6-diaminoheptanedioate-D-alanine + N-Acetyl-D-glucosamine(anhydrous)N-Acetylmuramic acid in the periplasm. N-Acetyl-D-glucosamine(anhydrous)N-Acetylmuramyl-tetrapeptide amidase (periplasm), encoded by WP_091333427.1 or WP_091336077.1 or WP_091336952.1.
- N-Acetyl-D-glucosamine(anhydrous)N-Acetylmuramic acid [periplasm] + H+ [periplasm] => N-Acetyl-D-glucosamine(anhydrous)N-Acetylmuramic acid [cytosol] + H+ [cytosol]. GlcNAc-anhMurNAc transport in via proton symport (periplasm), encoded by WP_091335693.1.
- N-Acetyl-D-glucosamine(anhydrous)N-Acetylmuramic acid + H2O => N-Acetyl-D-glucosamine + 1,6-anhydrous-N-Acetylmuramate in the cytosol. N-Acetyl-D-glucosamine(anhydrous)N-Acetylmuramyl beta -1,4-N-acetylglucosaminidase, encoded by WP_091336200.1 or WP_091340687.1.
- N-Acetyl-D-glucosamine + ATP => N-Acetyl-D-glucosamine 6-phosphate + ADP + H+ in the cytosol. N-acetylglucosamine kinase (EC 2.7.1.59), no gene assigned.
- 1,6-anhydrous-N-Acetylmuramate + ATP + H2O => N-acetylmuramate 6-phosphate + ADP + H+ in the cytosol. 1,6-anhydrous-N-Acetylmuramate kinase, encoded by WP_091335591.1.
- N-Acetyl-D-glucosamine(anhydrous)N-Acetylmuramyl-tetrapeptide [periplasm] + H+ [periplasm] => N-Acetyl-D-glucosamine(anhydrous)N-Acetylmuramyl-tetrapeptide [cytosol] + H+ [cytosol]. GlcNAc-anhMurNAc tetrapeptide transport in via proton symport (periplasm), encoded by WP_091335693.1.
- N-Acetyl-D-glucosamine(anhydrous)N-Acetylmuramyl-tetrapeptide + H2O => L-alanine-D-glutamate-meso-2,6-diaminoheptanedioate-D-alanine + N-Acetyl-D-glucosamine(anhydrous)N-Acetylmuramic acid in the cytosol. N-Acetyl-D-glucosamine(anhydrous)N-Acetylmuramyl-tetrapeptide amidase, encoded by WP_091333427.1 or WP_091336254.1.
- L-alanine-D-glutamate-meso-2,6-diaminoheptanedioate-D-alanine + H2O => L-alanine-D-glutamate-meso-2,6-diaminoheptanedioate + D-Alanine in the cytosol. Tetrapeptide L,D-carboxypeptidase, encoded by WP_091334084.1.
- L-alanine-D-glutamate-meso-2,6-diaminoheptanedioate + ATP + UDP-N-acetylmuramate => ADP + H+ + Phosphate + UDP-N-acetylmuramoyl-L-alanyl-D-gamma-glutamyl-meso-2,6-diaminopimelate in the cytosol. UDP-N-acetylmuramate:L-alanyl-gamma-D-glutamyl-meso-diaminopimelate ligase, encoded by WP_091337544.1.
- L-alanine-D-glutamate-meso-2,6-diaminoheptanedioate-D-alanine + ATP + UDP-N-acetylmuramate => ADP + H+ + Phosphate + UDP-N-acetylmuramoyl-L-alanyl-D-gamma-glutamyl-meso-2,6-diaminopimelate-D-alanine in the cytosol. UDP-N-acetylmuramate:L-alanyl-gamma-D-glutamyl-meso-diaminopimelate-D-alanine ligase, encoded by WP_091337544.1.
- H2O + UDP-N-acetylmuramoyl-L-alanyl-D-gamma-glutamyl-meso-2,6-diaminopimelate-D-alanine => D-Alanine + UDP-N-acetylmuramoyl-L-alanyl-D-gamma-glutamyl-meso-2,6-diaminopimelate in the cytosol. UDP-N-acetylmuramoyl-L-alanyl-D-gamma-glutamyl-meso-2,6-diaminopimelate-D-alanine L,D-carboxypeptidase, encoded by WP_091334084.1.
- N-Acetyl-D-glucosamine(anhydrous)N-Acetylmuramyl-tetrapeptide + H2O => D-Alanine + N-Acetyl-D-glucosamine(anhydrous)N-Acetylmuramyl-tripeptide in the cytosol. N-Acetyl-D-glucosamine(anhydrous)N-Acetylmuramyl-tetrapeptide L,D-carboxypeptidase, encoded by WP_091334084.1.
- N-Acetyl-D-glucosamine(anhydrous)N-Acetylmuramyl-tripeptide + H2O => L-alanine-D-glutamate-meso-2,6-diaminoheptanedioate + N-Acetyl-D-glucosamine(anhydrous)N-Acetylmuramic acid in the cytosol. N-Acetyl-D-glucosamine(anhydrous)N-Acetylmuramyl-tripeptide amidase, encoded by WP_091333427.1 or WP_091336254.1.
- N-Acetyl-D-glucosamine(anhydrous)N-Acetylmuramyl-tripeptide + H2O => N-Acetyl-D-glucosamine + 1,6-anhydrous-N-Acetylmuramyl-tripeptide in the cytosol. N-Acetyl-D-glucosamine(anhydrous)N-Acetylmuramyl-tripeptide beta -1,4-N-acetylglucosaminidase, encoded by WP_091336200.1 or WP_091340687.1.
- 1,6-anhydrous-N-Acetylmuramyl-tripeptide + H2O => L-alanine-D-glutamate-meso-2,6-diaminoheptanedioate + 1,6-anhydrous-N-Acetylmuramate in the cytosol. Anhydrous-N-Acetylmuramyl-tripeptide amidase, encoded by WP_091333427.1 or WP_091336254.1.
- N-Acetyl-D-glucosamine(anhydrous)N-Acetylmuramyl-tetrapeptide + H2O => N-Acetyl-D-glucosamine + 1,6-anhydrous-N-Acetylmuramyl-tetrapeptide in the cytosol. N-Acetyl-D-glucosamine(anhydrous)N-Acetylmuramyl-tetrapeptide beta -1,4-N-acetylglucosaminidase, encoded by WP_091336200.1 or WP_091340687.1.
- 1,6-anhydrous-N-Acetylmuramyl-tetrapeptide + H2O => L-alanine-D-glutamate-meso-2,6-diaminoheptanedioate-D-alanine + 1,6-anhydrous-N-Acetylmuramate in the cytosol. Anhydrous-N-Acetylmuramyl-tetrapeptide amidase, encoded by WP_091333427.1 or WP_091336254.1.
- 1,6-anhydrous-N-Acetylmuramyl-tetrapeptide + H2O => D-Alanine + 1,6-anhydrous-N-Acetylmuramyl-tripeptide in the cytosol. Anhydrous-N-Acetylmuramyl-tetrapeptide L,D-carboxypeptidase, encoded by WP_091334084.1.
- H2O + Two disacharide linked murein units, tetrapeptide corsslinked tetrapeptide (A2pm->D-ala) (middle of chain) => Two linked disacharide tetrapeptide murein units (uncrosslinked, middle of chain) in the periplasm. Murein D,D-endopeptidase (murein4px4p) (periplasm), encoded by WP_091334357.1.
- Two linked disacharide tetrapeptide murein units (uncrosslinked, middle of chain) => 2 N-Acetyl-D-glucosamine(anhydrous)N-Acetylmuramyl-tetrapeptide in the periplasm. Murein lytic transglycosylase (murein4p4p) (periplasm), encoded by WP_091332897.1 or WP_091334877.1 or WP_091337331.1 or WP_091340734.1.
- H2O + Two disacharide linked murein units, tripeptide crosslinked tripeptide (A2pm->A2pm) (middle of chain) => Two linked disacharide tripeptide murein units (uncrosslinked, middle of chain) in the periplasm. Murein L,D-endopeptidase (murein3px3p) (periplasm), encoded by WP_091333071.1 or WP_091334808.1 or WP_091335271.1 or WP_091337805.1 or WP_091338402.1 or WP_091340188.1.
- Two linked disacharide tripeptide murein units (uncrosslinked, middle of chain) => 2 N-Acetyl-D-glucosamine(anhydrous)N-Acetylmuramyl-tripeptide in the periplasm. Murein lytic transglycosylase (murein3p3p) (periplasm), encoded by WP_091332897.1 or WP_091334877.1 or WP_091337331.1 or WP_091340734.1.
- N-Acetyl-D-glucosamine(anhydrous)N-Acetylmuramyl-tripeptide + H2O => L-alanine-D-glutamate-meso-2,6-diaminoheptanedioate + N-Acetyl-D-glucosamine(anhydrous)N-Acetylmuramic acid in the periplasm. N-Acetyl-D-glucosamine(anhydrous)N-Acetylmuramyl-tripeptide amidase (periplasm), encoded by WP_091333427.1 or WP_091336077.1 or WP_091336952.1.
- N-Acetyl-D-glucosamine(anhydrous)N-Acetylmuramyl-tripeptide [periplasm] + H+ [periplasm] => N-Acetyl-D-glucosamine(anhydrous)N-Acetylmuramyl-tripeptide [cytosol] + H+ [cytosol]. GlcNAc-anhMurNAc tripeptide transport in via proton symport (periplasm), encoded by WP_091335693.1.
- H2O + Two disacharide linked murein units, pentapeptide corsslinked tripeptide (A2pm->A2pm) (middle of chain) => Two linked disacharide pentapeptide and tripeptide murein units (uncrosslinked, middle of chain) in the periplasm. Murein L,D-endopeptidase (murein5px3p) (periplasm), encoded by WP_091333071.1 or WP_091334808.1 or WP_091335271.1 or WP_091337805.1 or WP_091338402.1 or WP_091340188.1.
- Two linked disacharide tetrapeptide and tripeptide murein units (uncrosslinked, middle of chain) => N-Acetyl-D-glucosamine(anhydrous)N-Acetylmuramyl-tripeptide + N-Acetyl-D-glucosamine(anhydrous)N-Acetylmuramyl-tetrapeptide in the periplasm. Murein lytic transglycosylase (murein4p3p) (periplasm), encoded by WP_091332897.1 or WP_091334877.1 or WP_091337331.1 or WP_091340734.1.